7,8-dihydroneopterin triphosphate biosynthesis in Alternaria atra

Class: Cofactor biosynthesis. Proteins placed by automatic annotation (unreviewed entries).

Other members. Genes: ALTATR162_LOCUS5446 (A0A8J2MZX0)
